Organism: Dialister succinatiphilus YIT 11850. Proteins placed by automatic annotation (unreviewed entries).

Sub-pathway: UMP from uracil
Step 1 of 1: uracil phosphoribosyltransferase (EC 2.4.2.9). Genes: upp (HMPREF9453_01510, H1D1M2)
  UMP + diphosphate = 5-phospho-alpha-D-ribose 1-diphosphate + uracil [RHEA:13017]

Pathway: UMP biosynthesis via salvage pathway (pyrimidine metabolism) in Dialister succinatiphilus YIT 11850.
